Solute transport > carrier-mediated transport > MFS superfamily > SP family > monosaccharide transporter (AZT)
Oryza brachyantha, MapMan bin assignment (PLAZA 5.0)

Identifier: 24.2.2.1.4
Parent bin: Solute transport > carrier-mediated transport > MFS superfamily > SP family

Genes assigned to this bin (6):
- LOC102702891 (monosaccharide-sensing protein 2-like)
- OB04G34850
- OB11G20550
- LOC102701788 (monosaccharide-sensing protein 2-like)
- LOC102705196 (monosaccharide-sensing protein 2-like)
- OB02G45330
